A KEGG organism pathway
Organism: Gemmata sp. SH-PL17 (Prokaryotes > Bacteria > Planctomycetota > Gemmata)
Derived from the reference map by orthology, which does not show that the pathway is active here.

[Reaction sequence 1]
(1) D-Glucose 1-phosphate => dTDP-glucose. dTTP + D-Glucose 1-phosphate <=> Diphosphate + dTDP-glucose (R02328, EC 2.7.7.24). Catalysed by glucose-1-phosphate thymidylyltransferase: rmlA (VT84_02705).
(2) dTDP-glucose => dTDP-4-oxo-6-deoxy-D-glucose. dTDP-glucose <=> dTDP-4-oxo-6-deoxy-D-glucose + H2O (R06513, EC 4.2.1.46). Catalysed by dTDP-glucose 4,6-dehydratase: strE (VT84_02710), VT84_00035, rmlB (VT84_14595).
(3) dTDP-4-oxo-6-deoxy-D-glucose <=> dTDP-4-dehydro-beta-L-rhamnose (R06514, EC 5.1.3.13). Catalysed by dTDP-4-dehydrorhamnose 3,5-epimerase: rfbC (VT84_07865), VT84_19540.
(4) dTDP-4-dehydro-beta-L-rhamnose => dTDP-L-rhamnose. dTDP-L-rhamnose + NADP+ <=> dTDP-4-dehydro-beta-L-rhamnose + NADPH + H+ (R02777, EC 1.1.1.133). Catalysed by dTDP-4-dehydrorhamnose reductase: rmlD (VT84_21680).

The pathway described above: Polyketide sugar unit biosynthesis - Gemmata sp. SH-PL17
KEGG pathway ges00523
Class: Metabolism > Metabolism of terpenoids and polyketides

[Modules complete in this genome]
* dTDP-L-Rha biosynthesis, Glc-1P => dTDP-L-Rha (M00793)
